Exchange and demand reactions in Asticcacaulis biprosthecum C19
Subsystem of EMBL GEMs Asticcacaulis biprosthecum C19, a genome-scale metabolic model of Asticcacaulis biprosthecum C19. It holds 170 reactions.

Boundary reactions, extracellular space, both ways: D-Glucose; H2O; 2-Dehydro-D-gluconate; H+; D-Glycerate 2-phosphate; 3,4-Dihydroxybenzoate; L-Leucine; 3-Phospho-D-glycerate; 4-Hydroxybenzoate; 4-Hydroxy-L-threonine; Chloride; 5-Dehydro-D-gluconate; Dextrin; L-Arabinose; Alpha-L-Arabinan (3 subunits); Acetaldehyde; Acetate; Cis-Aconitate; Phosphate; Ammonium; Adenine; 2-Oxoglutarate; L-Malate; L-Asparagine; D-Alanine; L-Arginine; D Arabinose; Fe3+; L-Lysine; Ornithine; L-Aspartate; Potassium; L-Proline; Cellobiose; Methanol; Alpha Methyl D glucoside; Beta Methylglucoside; Butyrate (n-C4:0); Benzoate; Calcium; Cellulose (n=4 repeating units); Citrate; Magnesium; Mn2+; Co2+; Zinc; Succinate; Formate; Oxalate; CO2; P-Cresol; Cytosine; Cu2+; Cu+; O2; L-Glutamate; Cytidine; Diacetyl; Decanoate (n-C10:0); Deoxycytidine; Deoxyribose; Celluose (n=500 repeating units, beta-1,4 glc); D-Galacturonate; Ethanolamine; Ethanol; H2; Fe2+; Enterochelin; Fe-enterobactin; Ferulate; Formamide; L-Fucose; Fumarate; D-Galactose; D-Galactonate; D Galactarate; D-Galactarate; Galactomannan(n=4 repeat units mannose, alpha-1,4 man); Galactomannan (n=600 repeat units mannose, alpha-1,4 man); Galactomannan(n=6 repeat units mannose, alpha-1,4 man); D-Gluconate; Glucomannan (n=4 repeat units, glc beta-1,4 man); Glucomannan (n=600 repeat units, glc beta-1,4 man); Glucomannan (n=6 repeat units, glc beta-1,4 man); D Gluconate; D-Glucarate; D-Glucuronate; Beta-1,3/1,4-glucan (Barley, n=1500, Glc beta1->3,4 Glc); Beta-1,3/1,4-glucan (Barley, n=6, Glc beta1->3,4 Glc); Beta-1,3/1,4-glucan (Barley, n=4, Glc beta1->3,4 Glc); D-Glyceraldehyde; (R)-Glycerate; Glycerol; Guanosine; Guanine; Hydrogen sulfide; 3-hydroxycinnamic acid; L-Homoserine; 4-Hydroxyphenylacetate; 3-(3-hydroxy-phenyl)propionate; Hypoxanthine; Hexanoate (n-C6:0); Taurine; Isocitrate; L-Idonate; Myo-Inositol; KDO(2)-lipid IV(A); Alpha L Arabinan; Lactose; Laminaribiose; Laminarin (n=30 repeat units, beta -1,3 glc); Maltoheptaose; Mannotetraose; Two linked disacharide pentapeptide murein units (uncrosslinked, middle of chain); Two disacharide linked murein units, pentapeptide crosslinked tetrapeptide (A2pm->D-ala) (middle of chain); Three disacharide linked murein units (pentapeptide crosslinked tetrapeptide (A2pm->D-ala) tetrapeptide corsslinked tetrapeptide (A2pm->D-ala)) (middle of chain); Two disacharide linked murein units, tetrapeptide corsslinked tetrapeptide (A2pm->D-ala) (middle of chain); Three disacharide linked murein units (tetrapeptide crosslinked tetrapeptide (A2pm->D-ala) & tetrapeptide corsslinked tetrapeptide (A2pm->D-ala)) (middle of chain); Two linked disacharide pentapeptide and tetrapeptide murein units (uncrosslinked, middle of chain); Two linked disacharide tetrapeptide murein units (uncrosslinked, middle of chain); Two linked disacharide tetrapeptide and tripeptide murein units (uncrosslinked, middle of chain); Two linked disacharide pentapeptide and tripeptide murein units (uncrosslinked, middle of chain); L-Methionine; L Methionine S oxide; Molybdate; Nitrogen; Nitrite; Nitrate; Uridine; Oxaloacetate; Octanoate (n-C8:0); Orotate; Phenylacetic acid; Propionate (n-C3:0); Phenylpropanoate; L-Prolinylglycine; Pyruvate; Sulfate; Raffinose; Ribitol; Spermidine; Urea; L-Rhamnose; Salmochelin-S4-Fe-III; Salmochelin-S4; D-Sorbitol; Shikimate; Sulfite; Sulfur; Sucrose.

Boundary reactions, extracellular space, both ways: Tetrathionate; Thymidine; Toluene; Trehalose; Thiosulfate; Xanthosine; Xylan (12 backbone units, 3 glcur side chain); Xylan (4 backbone units, 1 glcur side chain); Xylan (8 backbone units, 2 glcur side chain); Xylotriose; D-Xylose; Xylobiose.

Boundary reactions, cytosol, leaves the system: 2-Octaprenyl-6-hydroxyphenol; P-Cresol; 4-Hydroxy-benzyl alcohol; 5'-deoxyribose; Heme O; Lipoate (protein bound); Molybdate; Siroheme.